# Cell cycle organisation > mitosis and meiosis > meiotic recombination > meiotic crossover > class II interference-insensitive crossover pathway > MUS81-independent pathway > endonuclease (FAN1)

Organism: Prasinoderma coloniale
Source: MapMan bin assignment (PLAZA 5.0)

Genes assigned to this bin (1):
- PRCOL_00003987

Identifier: 13.3.5.5.2.2.1
Parent bin: Cell cycle organisation > mitosis and meiosis > meiotic recombination > meiotic crossover > class II interference-insensitive crossover pathway > MUS81-independent pathway
